L-lysine biosynthesis via AAA pathway in Algoriphagus kandeliae

Class: Amino-acid biosynthesis. Proteins placed by automatic annotation (unreviewed entries).

Sub-pathway: L-lysine from L-alpha-aminoadipate (fungal route)
Step 3 of 3: saccharopine dehydrogenase (NAD(+), L-lysine-forming) (EC 1.5.1.7). Genes: E4S40_07090 (A0A4Y9QTR4)
  L-saccharopine + NAD(+) + H2O = L-lysine + 2-oxoglutarate + NADH + H(+) [RHEA:12440]
